Pentose phosphate pathway in Flavobacterium cheniae

Class: Carbohydrate degradation. Proteins placed by automatic annotation (unreviewed entries).

Sub-pathway: D-glyceraldehyde 3-phosphate and beta-D-fructose 6-phosphate from D-ribose 5-phosphate and D-xylulose 5-phosphate (non-oxidative stage)
Step 2 of 3: transaldolase (EC 2.2.1.2). Genes: tal (IP97_00302, A0A562KT30)
  D-sedoheptulose 7-phosphate + D-glyceraldehyde 3-phosphate = D-erythrose 4-phosphate + beta-D-fructose 6-phosphate [RHEA:17053]
